Pathway: Quorum sensing - Salinibacterium sp. dk2585
KEGG pathway sald02024
Organism: Salinibacterium sp. dk2585 (Prokaryotes > Bacteria > Actinomycetota > Salinibacterium)
Derived from the reference map by orthology, which does not show that the pathway is active here.
Class: Cellular Processes > Cellular community - prokaryotes

Quorum sensing (QS) is a regulatory system that allows bacteria to share information about cell density and adjust gene expression accordingly. All QS bacteria produce and release chemical signal molecules called autoinducers (AIs) that increase in concentration as a function of cell density. The most commonly studied AIs belong to one of the following three categories: acylated homoserine lactones, also referred to as AI-1, used by Gram-negative bacteria; peptide signals, used by Gram-positive bacteria; and AI-2, used by both Gram-negative and Gram-positive bacteria. QS can be divided into at least 4 steps: production of AIs by the bacterial cell; release of AIs, either actively or passively, into the surrounding environment; recognition of AIs by specific receptors; and leading to changes in gene regulation once they exceed a threshold concentration. The processes controlled by QS include virulence, competence, conjugation, antibiotic production, motility, sporulation, and biofilm formation.

Genes
FVA74_06440: anthranilate synthase component I [K01657; EC 4.1.3.27]
FVA74_05595: 3-deoxy-7-phosphoheptulonate synthase class II [K01626; EC 2.5.1.54]
pdxH (FVA74_10700): pyridoxamine 5'-phosphate oxidase [K20262; EC 1.10.3.16]
FVA74_10455: glutamate decarboxylase [K01580; EC 4.1.1.15]
FVA74_10450: amino acid permease [K20265]
FVA74_03000: ABC transporter substrate-binding protein [K01999]
FVA74_12130: ABC transporter substrate-binding protein [K01999]
FVA74_02995: amino acid ABC transporter substrate-binding protein [K01999]
FVA74_12140: branched-chain amino acid ABC transporter permease [K01997]
FVA74_03020: branched-chain amino acid ABC transporter permease [K01997]
FVA74_12135: branched-chain amino acid ABC transporter permease [K01998]
FVA74_03015: branched-chain amino acid ABC transporter permease [K01998]
FVA74_12150: ABC transporter ATP-binding protein [K01995]
FVA74_03010: ABC transporter ATP-binding protein [K01995]
FVA74_03005: ABC transporter ATP-binding protein [K01996]
FVA74_12145: ABC transporter ATP-binding protein [K01996]
FVA74_01490: N-acyl homoserine lactonase family protein [K13075; EC 3.1.1.81]
FVA74_01995: choice-of-anchor G family protein [K20276]
FVA74_04600: tandem-95 repeat protein [K20276]
FVA74_01280: DUF11 domain-containing protein [K20276]
FVA74_01275: tandem-95 repeat protein [K20276]
FVA74_09190: tandem-95 repeat protein [K20276]
FVA74_05580: long-chain fatty acid--CoA ligase [K01897; EC 6.2.1.3]
FVA74_07990: AMP-binding protein [K01897; EC 6.2.1.3]
FVA74_12240: long-chain fatty acid--CoA ligase [K01897; EC 6.2.1.3]
FVA74_00930: long-chain fatty acid--CoA ligase [K01897; EC 6.2.1.3]
ribD (FVA74_03720): bifunctional diaminohydroxyphosphoribosylaminopyrimidine deaminase/5-amino-6-(5-phosphoribosylamino)uracil reductase RibD [K11752; EC 3.5.4.26, 1.1.1.193]
FVA74_11690: EamA-like transporter family protein [K09936]
FVA74_10155: ABC transporter substrate-binding protein [K15580]
FVA74_10150: ABC transporter permease [K15581]
FVA74_10145: ABC transporter permease [K15582]
FVA74_10140: ABC transporter ATP-binding protein [K10823]
FVA74_05445: ABC transporter substrate-binding protein [K02035]
FVA74_07610: ABC transporter substrate-binding protein [K02035]
FVA74_08210: ABC transporter substrate-binding protein [K02035]
FVA74_11105: ABC transporter substrate-binding protein [K02035]
FVA74_00190: ABC transporter substrate-binding protein [K02035]
FVA74_01315: ABC transporter substrate-binding protein [K02035]
FVA74_03680: ABC transporter substrate-binding protein [K02035]
FVA74_05440: ABC transporter permease [K02033]
FVA74_07615: ABC transporter permease [K02033]
FVA74_08215: ABC transporter permease [K02033]
FVA74_11100: ABC transporter permease [K02033]
FVA74_01360: ABC transporter permease [K02033]
FVA74_03685: ABC transporter permease [K02033]
FVA74_05435: ABC transporter permease [K02034]
FVA74_07620: ABC transporter permease [K02034]
FVA74_08220: ABC transporter permease [K02034]
FVA74_11095: ABC transporter permease [K02034]
FVA74_01365: ABC transporter permease [K02034]
FVA74_03690: ABC transporter permease [K02034]
FVA74_05430: ABC transporter ATP-binding protein [K02031]
FVA74_07625: ABC transporter ATP-binding protein [K02031]
FVA74_08225: ABC transporter ATP-binding protein [K02031]
FVA74_11090: ABC transporter ATP-binding protein [K02031]
FVA74_01370: ABC transporter ATP-binding protein [K02031]
FVA74_03695: ABC transporter ATP-binding protein [K02031]
FVA74_08100: YidC/Oxa1 family membrane protein insertase [K03217]
yidC (FVA74_00025): membrane protein insertase YidC [K03217]
secE (FVA74_03070): preprotein translocase subunit SecE [K03073]
secG (FVA74_06295): preprotein translocase subunit SecG [K03075]
secY (FVA74_02860): preprotein translocase subunit SecY [K03076]
FVA74_06650: preprotein translocase subunit YajC [K03210]
secA (FVA74_04290): preprotein translocase subunit SecA [K03070; EC 7.4.2.8]
ftsY (FVA74_04830): signal recognition particle-docking protein FtsY [K03110]
FVA74_08555: signal recognition particle protein [K03106; EC 3.6.5.4]
